Organism: Chitinophaga varians. Proteins placed by automatic annotation (unreviewed entries).

Sub-pathway: L-serine from 3-phospho-D-glycerate
Step 1 of 3: phosphoglycerate dehydrogenase (EC 1.1.1.95); 2-oxoglutarate reductase (EC 1.1.1.399). Genes: serA (HGH92_33040, A0A847SBY1)
  (2R)-3-phosphoglycerate + NAD(+) = 3-phosphooxypyruvate + NADH + H(+) [RHEA:12641]
  (R)-2-hydroxyglutarate + NAD(+) = 2-oxoglutarate + NADH + H(+) [RHEA:49612]
Step 2 of 3: phosphoserine transaminase (EC 2.6.1.52). Genes: serC (HGH92_13635, A0A847RU20)
  O-phospho-L-serine + 2-oxoglutarate = 3-phosphooxypyruvate + L-glutamate [RHEA:14329]
  4-(phosphooxy)-L-threonine + 2-oxoglutarate = (R)-3-hydroxy-2-oxo-4-phosphooxybutanoate + L-glutamate [RHEA:16573]

Pathway: L-serine biosynthesis (amino-acid biosynthesis) in Chitinophaga varians.
